Pathway: Pyrimidine metabolism - Streptococcus chenjunshii
KEGG pathway schj00240
Organism: Streptococcus chenjunshii (Prokaryotes > Bacteria > Bacilli > Streptococcus)
Derived from the reference map by orthology, which does not show that the pathway is active here.
Only part of this genome's gene assignments is listed here.
Class: Metabolism > Nucleotide metabolism

Reactions:
- (S)-Dihydroorotate <=> Orotate. (S)-Dihydroorotate + Fumarate <=> Orotate + Succinate (R01867, EC 1.3.98.1). Catalysed by dihydroorotate dehydrogenase (fumarate): DDV21_003720.
- (S)-Dihydroorotate <=> Orotate. (S)-Dihydroorotate + NAD+ <=> Orotate + H+ + NADH (R01869, EC 1.3.1.14). Catalysed by dihydroorotate dehydrogenase (NAD+) catalytic subunit: DDV21_005355.
- UDP => dUDP. dUDP + Thioredoxin disulfide + H2O <=> Thioredoxin + UDP (R02018, EC 1.17.4.1). Catalysed by ribonucleoside-diphosphate reductase alpha chain: nrdE (DDV21_004065); ribonucleoside-diphosphate reductase beta chain: nrdF (DDV21_004060).
- dTMP => dTDP. ATP + dTMP <=> ADP + dTDP (R02094, EC 2.7.4.9). Catalysed by dTMP kinase: DDV21_008745.
- 3-Oxopropanoate => 3-Hydroxypropanoate. 3-Hydroxypropanoate + NADP+ <=> 3-Oxopropanoate + NADPH + H+ (R09289, EC 1.1.1.-). Catalysed by 3-hydroxy acid dehydrogenase / malonic semialdehyde reductase: DDV21_005950.
- UMP <=> UDP. ATP + UMP <=> ADP + UDP (R00158, EC 2.7.4.22). Catalysed by uridylate kinase: DDV21_008515.
- Uracil => UMP. UMP + Diphosphate <=> Uracil + 5-Phospho-alpha-D-ribose 1-diphosphate (R00966, EC 2.4.2.9). Catalysed by pyrimidine operon attenuation protein / uracil phosphoribosyltransferase: pyrR (DDV21_007120).
- Uridine => UMP. ATP + Uridine <=> ADP + UMP (R00964, EC 2.7.1.48). Catalysed by uridine kinase: DDV21_004175.
- Uridine => UMP. UTP + Uridine <=> UDP + UMP (R00967). Catalysed by uridine kinase: DDV21_004175.
- Uridine => UMP. GTP + Uridine <=> GDP + UMP (R00968, EC 2.7.1.48). Catalysed by uridine kinase: DDV21_004175.
- Uridine => UMP. ITP + Uridine <=> IDP + UMP (R00970). Catalysed by uridine kinase: DDV21_004175.
- Uridine <=> Uracil. Uridine + Orthophosphate <=> Uracil + alpha-D-Ribose 1-phosphate (R01876, EC 2.4.2.2). Catalysed by pyrimidine-nucleoside phosphorylase: DDV21_006325.
- Uridine => UMP. dGTP + Uridine <=> dGDP + UMP (R01880). Catalysed by uridine kinase: DDV21_004175.
- Uridine => UMP. dTTP + Uridine <=> dTDP + UMP (R02097). Catalysed by uridine kinase: DDV21_004175.
- Uridine => UMP. dCTP + Uridine <=> dCDP + UMP (R02327). Catalysed by uridine kinase: DDV21_004175.
- Uridine => UMP. dUTP + Uridine <=> dUDP + UMP (R02332). Catalysed by uridine kinase: DDV21_004175.
- dUMP => dUDP. ATP + dUMP <=> ADP + dUDP (R02098, EC 2.7.4.9). Catalysed by dTMP kinase: DDV21_008745.
- Deoxyuridine => dUMP. ATP + Deoxyuridine <=> ADP + dUMP (R02099, EC 2.7.1.21). Catalysed by thymidine kinase: DDV21_005990.
- Deoxyuridine <=> Uracil. Deoxyuridine + Orthophosphate <=> Uracil + 2-Deoxy-D-ribose 1-phosphate (R02484, EC 2.4.2.2). Catalysed by pyrimidine-nucleoside phosphorylase: DDV21_006325.
- Thymidine => dTMP. ATP + Thymidine <=> ADP + dTMP (R01567, EC 2.7.1.21). Catalysed by thymidine kinase: DDV21_005990.
- Thymidine <=> Thymine + 2-Deoxy-D-ribose 1-phosphate. Thymidine + Orthophosphate <=> Thymine + 2-Deoxy-D-ribose 1-phosphate (R01570, EC 2.4.2.2). Catalysed by pyrimidine-nucleoside phosphorylase: DDV21_006325.
- Cytosine <=> Cytidine. Cytidine + Orthophosphate <=> Cytosine + alpha-D-Ribose 1-phosphate (R02296, EC 2.4.2.2). Catalysed by pyrimidine-nucleoside phosphorylase: DDV21_006325.
- Cytidine => CMP. ATP + Cytidine <=> ADP + CMP (R00513, EC 2.7.1.48). Catalysed by uridine kinase: DDV21_004175.
- Cytidine => CMP. UTP + Cytidine <=> UDP + CMP (R00516). Catalysed by uridine kinase: DDV21_004175.
- CDP => dCDP. dCDP + Thioredoxin disulfide + H2O <=> Thioredoxin + CDP (R02024, EC 1.17.4.1). Catalysed by ribonucleoside-diphosphate reductase alpha chain: nrdE; ribonucleoside-diphosphate reductase beta chain: nrdF.
- Cytidine => CMP. GTP + Cytidine <=> GDP + CMP (R00517, EC 2.7.1.48). Catalysed by uridine kinase: DDV21_004175.
- Cytidine => CMP. dATP + Cytidine <=> dADP + CMP (R01548). Catalysed by uridine kinase: DDV21_004175.
- Cytidine => CMP. dGTP + Cytidine <=> dGDP + CMP (R02091). Catalysed by uridine kinase: DDV21_004175.
- Cytidine => CMP. dCTP + Cytidine <=> dCDP + CMP (R02371). Catalysed by uridine kinase: DDV21_004175.
- Cytidine => CMP. dUTP + Cytidine <=> dUDP + CMP (R02372). Catalysed by uridine kinase: DDV21_004175.

Modules complete in this genome:
- Pyrimidine deoxyribonucleotide biosynthesis, UDP => dTTP (M00938)
